A KEGG organism pathway
Organism: Svornostia abyssi (Prokaryotes > Bacteria > Actinomycetota > Svornostia)
Projected from a reference pathway through KEGG orthologs, so not all of it need apply to this organism.

Reaction sequence 1 (genes listed for only part of it)
Step 1: Acetyl-CoA <=> Malonyl-CoA. ATP + Acetyl-CoA + HCO3- <=> ADP + Orthophosphate + Malonyl-CoA (R00742, EC 6.4.1.2). Catalysed by acetyl-CoA carboxylase biotin carboxyl carrier protein: LRS13_23430; acetyl-CoA/propionyl-CoA/long-chain acyl-CoA carboxylase, biotin carboxylase, biotin carboxyl carrier protein: LRS13_01230.
Step 2: Malonyl-CoA => Malonyl-[acyl-carrier protein]. Malonyl-CoA + Acyl-carrier protein <=> CoA + Malonyl-[acyl-carrier protein] (R01626, EC 2.3.1.39). Catalysed by [acyl-carrier-protein] S-malonyltransferase: LRS13_05895, LRS13_06680, LRS13_07390.
Step 3: From the substrate of step 1: Acetyl-CoA => Acetyl-[acyl-carrier protein]. Reaction R01624. No gene is listed for this step.
Step 4: Acetyl-[acyl-carrier protein] + Malonyl-[acyl-carrier protein] => Acetoacetyl-[acp]. Acetyl-[acyl-carrier protein] + Malonyl-[acyl-carrier protein] <=> Acetoacetyl-[acp] + CO2 + Acyl-carrier protein (R04355, EC 2.3.1.179). Catalysed by 3-oxoacyl-[acyl-carrier-protein] synthase II: LRS13_05875, LRS13_06695.
* Alternative to steps 3-4: Acetyl-CoA + Malonyl-[acyl-carrier protein] => Acetoacetyl-[acp]. Acetyl-CoA + Malonyl-[acyl-carrier protein] <=> Acetoacetyl-[acp] + CoA + CO2 (R10707, EC 2.3.1.180). Catalysed by 3-oxoacyl-[acyl-carrier-protein] synthase III: LRS13_05890, LRS13_06685, LRS13_14850.

Further reactions
* Acetoacetyl-[acp] <=> (3R)-3-Hydroxybutanoyl-[acyl-carrier protein]. (3R)-3-Hydroxybutanoyl-[acyl-carrier protein] + NADP+ <=> Acetoacetyl-[acp] + NADPH + H+ (R04533, EC 1.1.1.100). Catalysed by 3-oxoacyl-[acyl-carrier protein] reductase: LRS13_00510, LRS13_05885, LRS13_05940, LRS13_06405, LRS13_07380, LRS13_23400, LRS13_24495.
* Butyryl-[acp] + Malonyl-[acyl-carrier protein] => 3-Oxohexanoyl-[acp]. Butyryl-[acp] + Malonyl-[acyl-carrier protein] <=> 3-Oxohexanoyl-[acp] + CO2 + Acyl-carrier protein (R04952, EC 2.3.1.179). Catalysed by 3-oxoacyl-[acyl-carrier-protein] synthase II: LRS13_05875, LRS13_06695.
* 3-Oxohexanoyl-[acp] <=> (3R)-3-Hydroxyhexanoyl-[acyl-carrier protein]. (3R)-3-Hydroxyhexanoyl-[acyl-carrier protein] + NADP+ <=> 3-Oxohexanoyl-[acp] + NADPH + H+ (R04953, EC 1.1.1.100). Catalysed by 3-oxoacyl-[acyl-carrier protein] reductase: LRS13_00510, LRS13_05885, LRS13_05940, LRS13_06405, LRS13_07380, LRS13_23400, LRS13_24495.
* Hexanoyl-[acp] + Malonyl-[acyl-carrier protein] => 3-Oxooctanoyl-[acp]. Hexanoyl-[acp] + Malonyl-[acyl-carrier protein] <=> 3-Oxooctanoyl-[acp] + CO2 + Acyl-carrier protein (R04957, EC 2.3.1.179). Catalysed by 3-oxoacyl-[acyl-carrier-protein] synthase II: LRS13_05875, LRS13_06695.
* 3-Oxooctanoyl-[acp] <=> (3R)-3-Hydroxyoctanoyl-[acyl-carrier protein]. (3R)-3-Hydroxyoctanoyl-[acyl-carrier protein] + NADP+ <=> 3-Oxooctanoyl-[acp] + NADPH + H+ (R04536, EC 1.1.1.100). Catalysed by 3-oxoacyl-[acyl-carrier protein] reductase: LRS13_00510, LRS13_05885, LRS13_05940, LRS13_06405, LRS13_07380, LRS13_23400, LRS13_24495.
* Octanoyl-[acp] + Malonyl-[acyl-carrier protein] => 3-Oxodecanoyl-[acp]. Octanoyl-[acp] + Malonyl-[acyl-carrier protein] <=> 3-Oxodecanoyl-[acp] + CO2 + Acyl-carrier protein (R04960, EC 2.3.1.179). Catalysed by 3-oxoacyl-[acyl-carrier-protein] synthase II: LRS13_05875, LRS13_06695.
* 3-Oxodecanoyl-[acp] <=> (3R)-3-Hydroxydecanoyl-[acyl-carrier protein]. (3R)-3-Hydroxydecanoyl-[acyl-carrier protein] + NADP+ <=> 3-Oxodecanoyl-[acp] + NADPH (R04534, EC 1.1.1.100). Catalysed by 3-oxoacyl-[acyl-carrier protein] reductase: LRS13_00510, LRS13_05885, LRS13_05940, LRS13_06405, LRS13_07380, LRS13_23400, LRS13_24495.
* Decanoyl-[acp] + Malonyl-[acyl-carrier protein] => 3-Oxododecanoyl-[acp]. Decanoyl-[acp] + Malonyl-[acyl-carrier protein] <=> 3-Oxododecanoyl-[acp] + CO2 + Acyl-carrier protein (R04963, EC 2.3.1.179). Catalysed by 3-oxoacyl-[acyl-carrier-protein] synthase II: LRS13_05875, LRS13_06695.
* 3-Oxododecanoyl-[acp] <=> (3R)-3-Hydroxydodecanoyl-[acyl-carrier protein]. (3R)-3-Hydroxydodecanoyl-[acyl-carrier protein] + NADP+ <=> 3-Oxododecanoyl-[acp] + NADPH + H+ (R04964, EC 1.1.1.100). Catalysed by 3-oxoacyl-[acyl-carrier protein] reductase: LRS13_00510, LRS13_05885, LRS13_05940, LRS13_06405, LRS13_07380, LRS13_23400, LRS13_24495.
* Dodecanoyl-[acyl-carrier protein] + Malonyl-[acyl-carrier protein] => 3-Oxotetradecanoyl-[acp]. Dodecanoyl-[acyl-carrier protein] + Malonyl-[acyl-carrier protein] <=> 3-Oxotetradecanoyl-[acp] + CO2 + Acyl-carrier protein (R04726, EC 2.3.1.179). Catalysed by 3-oxoacyl-[acyl-carrier-protein] synthase II: LRS13_05875, LRS13_06695.
* 3-Oxotetradecanoyl-[acp] <=> (3R)-3-Hydroxytetradecanoyl-[acyl-carrier protein]. (3R)-3-Hydroxytetradecanoyl-[acyl-carrier protein] + NADP+ <=> 3-Oxotetradecanoyl-[acp] + NADPH + H+ (R04566, EC 1.1.1.100). Catalysed by 3-oxoacyl-[acyl-carrier protein] reductase: LRS13_00510, LRS13_05885, LRS13_05940, LRS13_06405, LRS13_07380, LRS13_23400, LRS13_24495.
* Tetradecanoyl-[acp] + Malonyl-[acyl-carrier protein] => 3-Oxohexadecanoyl-[acp]. Tetradecanoyl-[acp] + Malonyl-[acyl-carrier protein] <=> 3-Oxohexadecanoyl-[acp] + CO2 + Acyl-carrier protein (R04968, EC 2.3.1.179). Catalysed by 3-oxoacyl-[acyl-carrier-protein] synthase II: LRS13_05875, LRS13_06695.
* 3-Oxohexadecanoyl-[acp] <=> (3R)-3-Hydroxypalmitoyl-[acyl-carrier protein]. (3R)-3-Hydroxypalmitoyl-[acyl-carrier protein] + NADP+ <=> 3-Oxohexadecanoyl-[acp] + NADPH + H+ (R04543, EC 1.1.1.100). Catalysed by 3-oxoacyl-[acyl-carrier protein] reductase: LRS13_00510, LRS13_05885, LRS13_05940, LRS13_06405, LRS13_07380, LRS13_23400, LRS13_24495.
* Hexadecanoic acid => Palmitoyl-CoA. ATP + Hexadecanoic acid + CoA <=> AMP + Palmitoyl-CoA + Diphosphate (R01280, EC 6.2.1.3). Catalysed by long-chain-fatty-acid---CoA ligase: LRS13_02610, LRS13_12845, LRS13_23780, LRS13_25080.
* Acyl-[acyl-carrier protein] + Malonyl-[acyl-carrier protein] => 3-Oxoacyl-[acyl-carrier protein]. Acyl-[acyl-carrier protein] + Malonyl-[acyl-carrier protein] <=> 3-Oxoacyl-[acyl-carrier protein] + CO2 + Acyl-carrier protein (R02768, EC 2.3.1.179). Catalysed by 3-oxoacyl-[acyl-carrier-protein] synthase II: LRS13_05875, LRS13_06695.
* 3-Oxoacyl-[acyl-carrier protein] <=> (3R)-3-Hydroxyacyl-[acyl-carrier protein]. (3R)-3-Hydroxyacyl-[acyl-carrier protein] + NADP+ <=> 3-Oxoacyl-[acyl-carrier protein] + NADPH + H+ (R02767, EC 1.1.1.100). Catalysed by 3-oxoacyl-[acyl-carrier protein] reductase: LRS13_00510, LRS13_05885, LRS13_05940, LRS13_06405, LRS13_07380, LRS13_23400, LRS13_24495.
* Hexadecanoyl-[acp] + Malonyl-[acyl-carrier protein] => 3-Oxostearoyl-[acp]. Hexadecanoyl-[acp] + Malonyl-[acyl-carrier protein] <=> 3-Oxostearoyl-[acp] + Acyl-carrier protein + CO2 (R07762, EC 2.3.1.179). Catalysed by 3-oxoacyl-[acyl-carrier-protein] synthase II: LRS13_05875, LRS13_06695.
* 3-Oxostearoyl-[acp] <=> (3R)-3-Hydroxyoctadecanoyl-[acyl-carrier protein]. 3-Oxostearoyl-[acp] + NADPH + H+ <=> (3R)-3-Hydroxyoctadecanoyl-[acyl-carrier protein] + NADP+ (R07763, EC 1.1.1.100). Catalysed by 3-oxoacyl-[acyl-carrier protein] reductase: LRS13_00510, LRS13_05885, LRS13_05940, LRS13_06405, LRS13_07380, LRS13_23400, LRS13_24495.
* Long-chain fatty acid => Long-chain acyl-CoA. ATP + Long-chain fatty acid + CoA <=> AMP + Diphosphate + Long-chain acyl-CoA (R00390, EC 6.2.1.3). Catalysed by long-chain-fatty-acid---CoA ligase: LRS13_02610, LRS13_12845, LRS13_23780, LRS13_25080.

Other genes on the map
* LRS13_05880: phosphopantetheine-binding protein [K02078]
* LRS13_06690: phosphopantetheine-binding protein [K02078]
* LRS13_07385: phosphopantetheine-binding protein [K02078]
* acpP (LRS13_15545): acyl carrier protein [K02078]
* LRS13_18650: acyl carrier protein [K02078]

Name of this pathway: Fatty acid biosynthesis - Svornostia abyssi
KEGG pathway pbaj00061
Class: Metabolism > Lipid metabolism

Modules complete in this genome
* beta-Oxidation, acyl-CoA synthesis (M00086)
